N(7)-methylguanine-tRNA biosynthesis in Branchiostoma lanceolatum

Class: tRNA modification. Proteins placed by automatic annotation (unreviewed entries).

Member: tRNA (guanine(46)-N(7))-methyltransferase (EC 2.1.1.33). Genes: METTL1 (BLAG_LOCUS19874, A0A8J9ZZ37)
  guanosine(46) in tRNA + S-adenosyl-L-methionine = N(7)-methylguanosine(46) in tRNA + S-adenosyl-L-homocysteine [RHEA:42708]
Other members. Genes: WDR4 (BLAG_LOCUS458, A0A8J9W1W4)
